Pathway: Ribosome - Streptomyces durmitorensis
KEGG pathway sdur03010
Organism: Streptomyces durmitorensis (Prokaryotes > Bacteria > Actinomycetota > Streptomyces)
Derived from the reference map by orthology, which does not show that the pathway is active here.
Class: Genetic Information Processing > Translation

Genes
- rpsA (M4V62_31230): 30S ribosomal protein S1 [K02945]
- rpsB (M4V62_13320): 30S ribosomal protein S2 [K02967]
- rpsC (M4V62_18315): 30S ribosomal protein S3 [K02982]
- rpsD (M4V62_34575): 30S ribosomal protein S4 [K02986]
- rpsE (M4V62_18260): 30S ribosomal protein S5 [K02988]
- rpsF (M4V62_21735): 30S ribosomal protein S6 [K02990]
- rpsG (M4V62_18365): 30S ribosomal protein S7 [K02992]
- rpsH (M4V62_18275): 30S ribosomal protein S8 [K02994]
- rpsI (M4V62_18180): 30S ribosomal protein S9 [K02996]
- rpsJ (M4V62_18350): 30S ribosomal protein S10 [K02946]
- rpsK (M4V62_18215): 30S ribosomal protein S11 [K02948]
- rpsL (M4V62_18370): 30S ribosomal protein S12 [K02950]
- rpsM (M4V62_18220): 30S ribosomal protein S13 [K02952]
- M4V62_18280: type Z 30S ribosomal protein S14 [K02954]
- rpsN (M4V62_20135): 30S ribosomal protein S14 [K02954]
- rpsO (M4V62_12770): 30S ribosomal protein S15 [K02956]
- rpsP (M4V62_13405): 30S ribosomal protein S16 [K02959]
- rpsQ (M4V62_18300): 30S ribosomal protein S17 [K02961]
- rpsR (M4V62_20110): 30S ribosomal protein S18 [K02963]
- rpsR (M4V62_21745): 30S ribosomal protein S18 [K02963]
- rpsS (M4V62_18325): 30S ribosomal protein S19 [K02965]
- rpsT (M4V62_27975): 30S ribosomal protein S20 [K02968]
- rplA (M4V62_18415): 50S ribosomal protein L1 [K02863]
- rplB (M4V62_18330): 50S ribosomal protein L2 [K02886]
- rplC (M4V62_18345): 50S ribosomal protein L3 [K02906]
- rplD (M4V62_18340): 50S ribosomal protein L4 [K02926]
- rplE (M4V62_18285): 50S ribosomal protein L5 [K02931]
- rplF (M4V62_18270): 50S ribosomal protein L6 [K02933]
- rplL (M4V62_18395): 50S ribosomal protein L7/L12 [K02935]
- rplI (M4V62_21750): 50S ribosomal protein L9 [K02939]
- rplJ (M4V62_18400): 50S ribosomal protein L10 [K02864]
- rplK (M4V62_18420): 50S ribosomal protein L11 [K02867]
- rplM (M4V62_18185): 50S ribosomal protein L13 [K02871]
- rplN (M4V62_18295): 50S ribosomal protein L14 [K02874]
- rplO (M4V62_18250): 50S ribosomal protein L15 [K02876]
- rplP (M4V62_18310): 50S ribosomal protein L16 [K02878]
- rplQ (M4V62_18205): 50S ribosomal protein L17 [K02879]
- rplR (M4V62_18265): 50S ribosomal protein L18 [K02881]
- rplS (M4V62_13385): 50S ribosomal protein L19 [K02884]
- rplT (M4V62_34035): 50S ribosomal protein L20 [K02887]
- rplU (M4V62_27810): 50S ribosomal protein L21 [K02888]
- rplV (M4V62_18320): 50S ribosomal protein L22 [K02890]
- rplW (M4V62_18335): 50S ribosomal protein L23 [K02892]
- rplX (M4V62_18290): 50S ribosomal protein L24 [K02895]
- M4V62_24910: 50S ribosomal protein L25/general stress protein Ctc [K02897]
- rpmA (M4V62_27815): 50S ribosomal protein L27 [K02899]
- rpmB (M4V62_13560): 50S ribosomal protein L28 [K02902]
- rpmB (M4V62_20130): 50S ribosomal protein L28 [K02902]
- rpmC (M4V62_18305): 50S ribosomal protein L29 [K02904]
- rpmD (M4V62_18255): 50S ribosomal protein L30 [K02907]
- rpmE (M4V62_14920): 50S ribosomal protein L31 [K02909]
- M4V62_15015: type B 50S ribosomal protein L31 [K02909]
- M4V62_20120: type B 50S ribosomal protein L31 [K02909]
- rpmF (M4V62_38525): 50S ribosomal protein L32 [K02911]
- rpmF (M4V62_13525): 50S ribosomal protein L32 [K02911]
- rpmG (M4V62_18485): 50S ribosomal protein L33 [K02913]
- rpmG (M4V62_20125): 50S ribosomal protein L33 [K02913]
- rpmH (M4V62_21605): 50S ribosomal protein L34 [K02914]
- rpmI (M4V62_34030): 50S ribosomal protein L35 [K02916]
- rpmJ (M4V62_18225): 50S ribosomal protein L36 [K02919]
- M4V62_22735: 16S ribosomal RNA [K01977]
- M4V62_35225: 23S ribosomal RNA [K01980]
- M4V62_32565: 23S ribosomal RNA [K01980]
- M4V62_19650: 23S ribosomal RNA [K01980]
- M4V62_25580: 23S ribosomal RNA [K01980]
- M4V62_12715: 23S ribosomal RNA [K01980]
- rrf (M4V62_12710): 5S ribosomal RNA [K01985]
